Fatty acid biosynthesis in Rhizobium lentis

Class: Lipid metabolism. Proteins placed by automatic annotation (unreviewed entries).

Member: enoyl-[acyl-carrier-protein] reductase (NADH) (EC 1.3.1.9). Genes: GGI59_004586 (A0A7W8XHH7), GGI59_005165 (A0A7W9CXG6)
  a 2,3-saturated acyl-[ACP] + NAD(+) = a (2E)-enoyl-[ACP] + NADH + H(+) [RHEA:10240]
Member: beta-ketoacyl-[acyl-carrier-protein] synthase III (EC 2.3.1.180). Genes: fabH (GGI59_001977, A0A7W8ULS7)
  malonyl-[ACP] + acetyl-CoA + H(+) = 3-oxobutanoyl-[ACP] + CO2 + CoA [RHEA:12080]
Member: 3-hydroxyacyl-[acyl-carrier-protein] dehydratase (EC 4.2.1.59). Genes: GGI59_005163 (A0A7W8XIJ0)
  a (3R)-hydroxyacyl-[ACP] = a (2E)-enoyl-[ACP] + H2O [RHEA:13097]
Member: 3-oxoacyl-[acyl-carrier-protein] reductase (EC 1.1.1.100). Genes: GGI59_001902 (A0A7W8ULM9)
  a (3R)-hydroxyacyl-[ACP] + NADP(+) = a 3-oxoacyl-[ACP] + NADPH + H(+) [RHEA:17397]
Member: beta-ketoacyl-[acyl-carrier-protein] synthase I (EC 2.3.1.41); beta-ketoacyl-[acyl-carrier-protein] synthase II (EC 2.3.1.179). Genes: GGI59_002636 (A0A7W8XEJ7), GGI59_001904 (A0A7W8XEU0)
  a fatty acyl-[ACP] + malonyl-[ACP] + H(+) = a 3-oxoacyl-[ACP] + holo-[ACP] + CO2 [RHEA:22836]
  (9Z)-hexadecenoyl-[ACP] + malonyl-[ACP] + H(+) = 3-oxo-(11Z)-octadecenoyl-[ACP] + holo-[ACP] + CO2 [RHEA:55040]
Other members. Genes: GGI59_002416 (A0A7W8UNM4), acpP (GGI59_001903, A0A7W8XE81), GGI59_004326 (A0A7W8XGV4)
